MapMan bin: External stimuli response > pathogen > pattern-triggered immunity (PTI) network > fungal elicitor response > protein kinase (PBL27/RLCK185)
Species: Digitaria exilis
Database: MapMan bin assignment (PLAZA 5.0)
Identifier: 26.9.1.2.3
Parent bin: External stimuli response > pathogen > pattern-triggered immunity (PTI) network > fungal elicitor response

Genes assigned to this bin (1):
- Dexi1B01G0014090
